Socs6
Organism: Mus musculus (translated from human by orthology)
Identifier: Q9JLY0
Protein name: Suppressor of cytokine signaling 6

Regulation collected from pathway and interaction resources:
1. Kit (Mast/stem cell growth factor receptor Kit) acts on Socs6 [Cui2007, HINT, HPRD, Lit-BM-17, NetPath, PhosphoPoint, SPIKE, Wang; PMID 21030588, 14707129, 24728074]
2. Acvr1 (Activin receptor type-1) acts on Socs6 [HPRD, PhosphoPoint; PMID 15761153]
3. Bmpr1b (Bone morphogenetic protein receptor type-1B) acts on Socs6 [HPRD, PhosphoPoint; PMID 15761153]
4. Insr (Insulin receptor) acts on Socs6 [HPRD, PhosphoPoint; PMID 11342531]
5. Tgfbr1 (TGF-beta receptor type-1) acts on Socs6 [HPRD, PhosphoPoint; PMID 15761153]
6. Signalling regulators without a cited paper, each activates Socs6: Ifna1, Ifna11, Ifna12, Ifna13, Ifna14, Ifna15, Ifna16, Ifna2, Ifna4, Ifna5, Ifna6, Ifna7, Ifna9, Ifnab [Wang]
7. Ar (Androgen receptor) regulates transcription of Socs6 [HTRIdb; PMID 20610535]
8. Transcription factors without a cited paper, each regulates transcription of Socs6: Stat1 [KEGG, PAZAR, DoRothEA confidence A]
9. Binding partners, no direction known: Pik3r3 [HINT, Lit-BM-17; PMID 33961781, 25814554, 26186194]; Pik3r3 [HINT, Lit-BM-17; PMID 33961781, 25814554, 26186194]